Escherichia coli K-12 substr. GM4792

Carbohydrate-active enzymes of this genome, by CAZy family (locus or protein name [GenBank protein]).
Taxonomy ID: 83333
Lineage: cellular organisms; Bacteria; Pseudomonadati; Pseudomonadota; Gammaproteobacteria; Enterobacterales; Enterobacteriaceae; Escherichia; Escherichia coli
Glycoside Hydrolases (GH) in 87 proteins; GlycosylTransferases (GT) in 82 proteins; Carbohydrate Esterases (CE) in 8 proteins; Carbohydrate-Binding Modules (CBM) in 19 proteins

GH1 (6): U069_c2823 (AscB) [AKK18571.1]; U068_c2338 (BglB) [AKK14534.1]; U069_c0112 (BglB) [AKK15860.1]; U068_c3177 (AscB) [AKK15373.1]; U068_c3029 (BglA) [AKK15225.2]; U069_c2971 (BglA) [AKK18719.2]
GH2 (5): U069_c0951 (LacZ) [AKK16699.1]; U069_c3112 (EbgA) [AKK18860.1]; U069_c1955 (UidA) [AKK17703.1]; U068_c0505 (UidA) [AKK12701.1]; U068_c2888 (EbgA) [AKK15084.2]
GH3 (4): U069_c1571 (NagZ) [AKK17319.1]; U068_c0890 (NagZ) [AKK13086.1]; U068_c0093 (BglX) [AKK12289.2]; U069_c2357 (BglX) [AKK18105.2]
GH4 (6): U068_c2009 (MelA) [AKK14205.1]; U069_c2055 (ChbF) [AKK17803.1]; U068_c0405 (ChbF) [AKK12601.1]; U069_c0441 (MelA) [AKK16189.1]; U069_c4046 (fragment) [ALJ96374.1]; U068_c4073 (fragment) [ALJ95794.1]
GH8 (2): U069_c3496 (BcsZ) [AKK19244.1]; U068_c2503 (BcsZ) [AKK14699.1]
GH13 (8): U068_c0741 (YcjM) [AKK12937.1]; U069_c3531 (MalS) [AKK19279.1]; U069_c1720 (YcjM) [AKK17468.1]; U068_c1912 (TreC) [AKK14108.1]; U069_c0538 (TreC) [AKK16286.1]; U069_c2209 (AmyA) [AKK17957.1]; U068_c2468 (MalS) [AKK14664.1]; U068_c0251 (AmyA) [AKK12447.1]
GH23 (8): U068_c3289 (MltF) [AKK15485.1]; U069_c2712 (MltF) [AKK18460.1]; U068_c1792 (SlT) [AKK13988.1]; U068_c0841 (EmtA) [AKK13037.1]; U069_c1620 (EmtA) [AKK17368.1]; U069_c0661 (SlT) [AKK16409.1]; U069_c3020 (MltC) [AKK18768.1]; U068_c2980 (MltC) [AKK15176.1]
GH23+CBM50+CBM50 (2): U069_c0853 (MltD) [AKK16601.2]; U068_c1601 (MltD) [AKK13797.2]
GH24 (4): U068_c1343 (RrrD) [AKK13539.1]; U068_c0550 (RrrQ) [AKK12746.1]; U069_c1116 (RrrD) [AKK16864.1]; U069_c1910 (RrrQ) [AKK17658.1]
GH25 (2): U069_c2335 (YegX) [AKK18083.1]; U068_c0115 (YegX) [AKK12311.1]
GH31 (4): U068_c2392 (YicI) [AKK14588.1]; U069_c0236 (YihQ) [AKK15984.1]; U068_c2214 (YihQ) [AKK14410.1]; U069_c0057 (YicI) [AKK15805.1]
GH37 (4): U069_c1623 (TreA) [AKK17371.1]; U068_c0838 (TreA) [AKK13034.1]; U068_c2515 (TreF) [AKK14711.1]; U069_c3484 (TreF) [AKK19232.1]
GH38 (2): U069_c1251 (MngB) [AKK16999.1]; U068_c1210 (MngB) [AKK13406.1]
GH43+CBM91 (2): U068_c1557 (YagH) [AKK13753.1]; U069_c0897 (YagH) [AKK16645.1]
GH63 (2): U068_c2885 (YgjK) [AKK15081.1]; U069_c3115 (YgjK) [AKK18863.1]
GH65 (2): U069_c1727 (YcjT) [AKK17475.1]; U068_c0734 (YcjT) [AKK12930.1]
GH73 (4): U068_c0913 (FlgJ) [AKK13109.1]; U069_c1548 (FlgJ) [AKK17296.1]; U068_c4054 (BaX) [ALJ95776.1]; U069_c4027 (BaX) [ALJ96356.1]
GH77 (2): U069_c3397 (MalQ) [AKK19145.1]; U068_c2603 (MalQ) [AKK14799.1]
GH102 (2): U069_c2912 (MltA) [AKK18660.1]; U068_c3088 (MltA) [AKK15284.1]
GH103 (2): U069_c2808 (MltB) [AKK18556.1]; U068_c3192 (MltB) [AKK15388.1]
GH186 (4): U068_c0943 (OpgG) [AKK13139.2]; U069_c1518 (OpgG) [AKK17266.2]; U068_c0654 (OpgD) [AKK12850.2]; U069_c1807 (OpgD) [AKK17555.2]
GT2 (18): U068_c3536 (ArnC) [AKK15732.1]; U069_c2548 (GtrB) (fragment) [AKK18296.1]; U068_c2428 (YibD) [AKK14624.1]; U068_c0152 (WcaE) [AKK12348.1]; U068_c1494 (YaiP) [AKK13690.1]; U069_c2305 (WcaA) [AKK18053.1]; U068_c0148 (WcaA) [AKK12344.1]; U068_c0962 (PgaC) [AKK13158.1]; U069_c3498 (BcsA) [AKK19246.1]; U068_c2501 (BcsA) [AKK14697.1]; U068_c3453 (GtrB) (fragment) [AKK15649.1]; U069_c0965 (YaiP) [AKK16713.1]; U069_c1499 (PgaC) [AKK17247.1]; U069_c2301 (WcaE) [AKK18049.1]; U069_c2465 (ArnC) [AKK18213.1]; U069_c0020 (YibD) [AKK15768.1]; U069_c1519 (OpgH) [AKK17267.2]; U068_c0942 (OpgH) [AKK13138.2]
GT4 (9): U069_c2296 (WcaI) [AKK18044.1]; U068_c2414 (WaaG) [AKK14610.1]; U068_c0157 (WcaI) [AKK12353.1]; U069_c0032 (WaaB) [AKK15780.1]; U068_c0163 (WcaL) [AKK12359.1]; U068_c2417 (WaaB) [AKK14613.1]; U069_c2290 (WcaL) [AKK18038.1]; U069_c0035 (WaaG) [AKK15783.1]; U068_c0175 (WbbK) [AKK12371.1]
GT5 (2): U068_c2592 (GlgA) [AKK14788.1]; U069_c3408 (GlgA) [AKK19156.1]
GT8 (4): U068_c2419 (WaaJ) [AKK14615.1]; U069_c0030 (WaaJ) [AKK15778.1]; U068_c2418 (WaaR) [AKK14614.1]; U069_c0031 (WaaR) [AKK15779.1]
GT9 (7): U068_c2413 (WaaQ) [AKK14609.1]; U068_c2423 (WaaC) [AKK14619.1]; U069_c0025 (WaaC) [AKK15773.1]; U069_c0036 (WaaQ) [AKK15784.1]; U069_c0024 (WaaF) [AKK15772.1]; U068_c2424 (WaaF) [AKK14620.1]; U069_c0027 (WaaU) [AKK15775.1]
GT19 (2): U068_c1622 (LpxB) [AKK13818.1]; U069_c0832 (LpxB) [AKK16580.1]
GT20 (2): U068_c0275 (OtsA) [AKK12471.1]; U069_c2185 (OtsA) [AKK17933.1]
GT26 (2): U068_c2279 (WecG) [AKK14475.1]; U069_c0171 (WecG) [AKK15919.1]
GT28 (2): U068_c1706 (MurG) [AKK13902.1]; U069_c0748 (MurG) [AKK16496.1]
GT30 (2): U069_c0037 (WaaA) [AKK15785.1]; U068_c2412 (WaaA) [AKK14608.1]
GT35 (4): U068_c2602 (MalP) [AKK14798.1]; U068_c2593 (GlgP) [AKK14789.1]; U069_c3398 (MalP) [AKK19146.1]; U069_c3407 (GlgP) [AKK19155.1]
GT51 (8): U069_c3222 (MtgA) [AKK18970.1]; U068_c1653 (MrcB) [AKK13849.1]; U069_c3377 (MrcA) [AKK19125.1]; U068_c2778 (MtgA) [AKK14974.1]; U069_c0801 (MrcB) [AKK16549.1]; U068_c2623 (MrcA) [AKK14819.1]; U069_c2677 (PbpC) [AKK18425.2]; U068_c3324 (PbpC) [AKK15520.2]
GT56 (2): U068_c2281 (WecF) [AKK14477.1]; U069_c0169 (WecF) [AKK15917.1]
GT73 (2): U069_c0028 (WaaZ) [AKK15776.1]; U068_c2421 (WaaZ) [AKK14617.1]
GT83 (2): U069_c2468 (ArnT) [AKK18216.1]; U068_c3533 (ArnT) [AKK15729.1]
GT113 (2): U068_c0173 (WbbI) [AKK12369.1]; U069_c3857 (WbbI) [ALJ96190.1]
GT119 (4): U069_c1183 (MrdB) [AKK16931.1]; U068_c1277 (MrdB) [AKK13473.1]; U068_c1707 (FtsW) [AKK13903.1]; U069_c0747 (FtsW) [AKK16495.1]
GT120 (2): U069_c0170 (WzyE) [AKK15918.1]; U068_c2280 (WzyE) [AKK14476.2]
GT121 (2): O-antigen ligase (WaaL) U069_c0026 [AKK15774.1]; U068_c2422 (WaaL) [AKK14618.1]
GT131 (2): U068_c0172 (WbbH) [AKK12368.1]; U069_c3858 (WbbH) [ALJ96191.1]
GTnc (2): U069_c2303 (WcaC) [AKK18051.1]; U068_c0150 (WcaC) [AKK12346.1]
CE4+GH153 (2): U068_c0961 (PgaB) [AKK13157.1]; U069_c1500 (PgaB) [AKK17248.1]
CE8 (2): U068_c1181 (YbhC) [AKK13377.1]; U069_c1280 (YbhC) [AKK17028.1]
CE9 (2): U069_c1208 (NagA) [AKK16956.1]; U068_c1252 (NagA) [AKK13448.1]
CE11 (2): U068_c1700 (LpxC) [AKK13896.1]; U069_c0754 (LpxC) [AKK16502.1]
CBM5+CBM5+CBM5+CBM5+CBM5+GH18 (2): U068_c2672 (ChiA) [AKK14868.1]; U069_c3328 (ChiA) [AKK19076.1]
CBM34+GH13 (2): U069_c0992 (MalZ) [AKK16740.1]; U068_c1467 (MalZ) [AKK13663.1]
CBM48+GH13 (4): U069_c3410 (GlgX) [AKK19158.1]; U068_c2590 (GlgX) [AKK14786.1]; U068_c2589 (GlgB) [AKK14785.1]; U069_c3411 (GlgB) [AKK19159.1]
CBM50 (7): U068_c3154 (NlpD) [AKK15350.1]; U069_c2151 (YebA) [AKK17899.1]; U068_c0309 (YebA) [AKK12505.1]; U069_c2846 (NlpD) [AKK18594.1]; U068_c3953 (YgaU) [ALJ95675.1]; U068_c3979 (YgeR) [ALJ95701.1]; U069_c3949 (YgeR) [ALJ96278.1]